MapMan bin: Photosynthesis > calvin cycle > ribulose-1,5-bisphosphat carboxylase/oxygenase (RuBisCo) activity > RuBisCo regulation > carboxy-D-arabinitol-1-phosphatase (CA1PP)
Species: Magnolia biondii
Database: MapMan bin assignment (PLAZA 5.0)
Identifier: 1.2.1.3.4
Parent bin: Photosynthesis > calvin cycle > ribulose-1,5-bisphosphat carboxylase/oxygenase (RuBisCo) activity > RuBisCo regulation

Genes assigned to this bin (1):
- MBI17_g11652_MAGBIO
